A KEGG organism pathway
Organism: Serratia rhizosphaerae (Prokaryotes > Bacteria > Enterobacteria > Serratia)
Projected from a reference pathway through KEGG orthologs, so not all of it need apply to this organism.

Reaction sequence 1:
(1) Acetyl-CoA + Oxaloacetate <=> Citrate. Citrate + CoA <=> Acetyl-CoA + H2O + Oxaloacetate (R00351, EC 2.3.3.1). Catalysed by citrate synthase: FO014_04050.
(2) Citrate <=> Isocitrate. Citrate <=> cis-Aconitate + H2O (R01325, EC 4.2.1.3). Catalysed by aconitate hydratase 2 / 2-methylisocitrate dehydratase: acnB (FO014_14610); aconitate hydratase A / 2-methylisocitrate dehydratase: acnA (FO014_21185). Then: Isocitrate <=> cis-Aconitate + H2O (R01900, EC 4.2.1.3). Catalysed by aconitate hydratase 2 / 2-methylisocitrate dehydratase: acnB; aconitate hydratase A / 2-methylisocitrate dehydratase: acnA. Alternatively: Citrate <=> Isocitrate (R01324, EC 4.2.1.3). Catalysed by aconitate hydratase 2 / 2-methylisocitrate dehydratase: acnB; aconitate hydratase A / 2-methylisocitrate dehydratase: acnA.
(3) Isocitrate => 2-Oxoglutarate. Isocitrate + NADP+ <=> Oxalosuccinate + NADPH + H+ (R01899, EC 1.1.1.42). Catalysed by isocitrate dehydrogenase: FO014_00520. Then: Oxalosuccinate <=> 2-Oxoglutarate + CO2 (R00268, EC 1.1.1.42). Catalysed by isocitrate dehydrogenase: FO014_00520. Alternatively: Isocitrate + NADP+ <=> 2-Oxoglutarate + CO2 + NADPH + H+ (R00267, EC 1.1.1.42). Catalysed by isocitrate dehydrogenase: FO014_00520.
(4) 2-Oxoglutarate + Enzyme N6-(lipoyl)lysine => [Dihydrolipoyllysine-residue succinyltransferase] S-succinyldihydrolipoyllysine. 2-Oxoglutarate + Thiamin diphosphate <=> 3-Carboxy-1-hydroxypropyl-ThPP + CO2 (R00621, EC 1.2.4.2). Catalysed by 2-oxoglutarate dehydrogenase E1 component: sucA (FO014_04025). Then: 3-Carboxy-1-hydroxypropyl-ThPP + Enzyme N6-(lipoyl)lysine <=> [Dihydrolipoyllysine-residue succinyltransferase] S-succinyldihydrolipoyllysine + Thiamin diphosphate (R03316, EC 1.2.4.2). Catalysed by 2-oxoglutarate dehydrogenase E1 component: sucA. Alternatively: 2-Oxoglutarate + Enzyme N6-(lipoyl)lysine <=> [Dihydrolipoyllysine-residue succinyltransferase] S-succinyldihydrolipoyllysine + CO2 (R01700, EC 1.2.4.2). Catalysed by 2-oxoglutarate dehydrogenase E1 component: sucA.
(5) [Dihydrolipoyllysine-residue succinyltransferase] S-succinyldihydrolipoyllysine <=> Succinyl-CoA + Enzyme N6-(dihydrolipoyl)lysine. Succinyl-CoA + Enzyme N6-(dihydrolipoyl)lysine <=> CoA + [Dihydrolipoyllysine-residue succinyltransferase] S-succinyldihydrolipoyllysine (R02570, EC 2.3.1.61). Catalysed by 2-oxoglutarate dehydrogenase E2 component (dihydrolipoamide succinyltransferase): odhB (FO014_04020).
(6) Enzyme N6-(dihydrolipoyl)lysine <=> Enzyme N6-(lipoyl)lysine. Enzyme N6-(dihydrolipoyl)lysine + NAD+ <=> Enzyme N6-(lipoyl)lysine + NADH + H+ (R07618, EC 1.8.1.4). Catalysed by dihydrolipoyl dehydrogenase: lpdA (FO014_14605).
(7) Succinyl-CoA <=> Succinate. ATP + Succinate + CoA <=> ADP + Orthophosphate + Succinyl-CoA (R00405, EC 6.2.1.5). Catalysed by succinyl-CoA synthetase alpha subunit: sucD (FO014_04010); succinyl-CoA synthetase beta subunit: sucC (FO014_04015).
(8) Succinate <=> Fumarate. Quinone + Succinate <=> Hydroquinone + Fumarate (R02164, EC 1.3.5.1). Catalysed by succinate dehydrogenase flavoprotein subunit: sdhA (FO014_04035); succinate dehydrogenase iron-sulfur subunit: FO014_04030; succinate dehydrogenase cytochrome b subunit: sdhC (FO014_04045); succinate dehydrogenase membrane anchor subunit: sdhD (FO014_04040); succinate dehydrogenase flavoprotein subunit: frdA (FO014_08330); succinate dehydrogenase iron-sulfur subunit: FO014_08335; succinate dehydrogenase subunit C: frdC (FO014_08340); succinate dehydrogenase subunit D: frdD (FO014_08345).
(9) Fumarate <=> (S)-Malate. (S)-Malate <=> Fumarate + H2O (R01082, EC 4.2.1.2). Catalysed by fumarate hydratase, class I: FO014_14545; fumarate hydratase, class II: fumC (FO014_21400).
(10) (S)-Malate => Oxaloacetate. (S)-Malate + NAD+ <=> Oxaloacetate + NADH + H+ (R00342, EC 1.1.1.37). Catalysed by malate dehydrogenase: mdh (FO014_08060). Alternatively: (S)-Malate + Quinone <=> Oxaloacetate + Hydroquinone (R00361, EC 1.1.5.4). Catalysed by malate dehydrogenase (quinone): FO014_02800.

Reaction sequence 2:
(1) Pyruvate + Thiamin diphosphate => 2-(alpha-Hydroxyethyl)thiamine diphosphate. Pyruvate + Thiamin diphosphate <=> 2-(alpha-Hydroxyethyl)thiamine diphosphate + CO2 (R00014, EC 1.2.4.1). Catalysed by pyruvate dehydrogenase E1 component: aceE (FO014_14595).
(2) 2-(alpha-Hydroxyethyl)thiamine diphosphate + Enzyme N6-(lipoyl)lysine <=> [Dihydrolipoyllysine-residue acetyltransferase] S-acetyldihydrolipoyllysine + Thiamin diphosphate (R03270, EC 1.2.4.1). Catalysed by pyruvate dehydrogenase E1 component: aceE.
(3) [Dihydrolipoyllysine-residue acetyltransferase] S-acetyldihydrolipoyllysine <=> Acetyl-CoA + Enzyme N6-(dihydrolipoyl)lysine. Acetyl-CoA + Enzyme N6-(dihydrolipoyl)lysine <=> CoA + [Dihydrolipoyllysine-residue acetyltransferase] S-acetyldihydrolipoyllysine (R02569, EC 2.3.1.12). Catalysed by pyruvate dehydrogenase E2 component (dihydrolipoyllysine-residue acetyltransferase): aceF (FO014_14600).
  Alternative to steps 1-3: Pyruvate => Acetyl-CoA. Pyruvate + CoA + NAD+ <=> Acetyl-CoA + CO2 + NADH + H+ (R00209, EC 1.2.1.104). Catalysed by pyruvate dehydrogenase E1 component: aceE; dihydrolipoyl dehydrogenase: lpdA; pyruvate dehydrogenase E2 component (dihydrolipoyllysine-residue acetyltransferase): aceF. Alternatively: 2 Reduced ferredoxin + Acetyl-CoA + CO2 + 2 H+ <=> 2 Oxidized ferredoxin + Pyruvate + CoA (R01196, EC 1.2.7.1). Catalysed by pyruvate-ferredoxin/flavodoxin oxidoreductase: nifJ (FO014_22770). Alternatively: Pyruvate + CoA + Oxidized flavodoxin <=> Acetyl-CoA + CO2 + Reduced flavodoxin (R10866, EC 1.2.8.1). Catalysed by pyruvate-ferredoxin/flavodoxin oxidoreductase: nifJ.
(4) Enzyme N6-(dihydrolipoyl)lysine <=> Enzyme N6-(lipoyl)lysine. Reaction R07618 (lpdA), as in step 6 of reaction sequence 1.

Further reactions:
  Oxaloacetate => Phosphoenolpyruvate. ATP + Oxaloacetate <=> ADP + Phosphoenolpyruvate + CO2 (R00341, EC 4.1.1.49). Catalysed by phosphoenolpyruvate carboxykinase (ATP): pckA (FO014_11310), pckA (FO014_23865).

This pathway is Citrate cycle (TCA cycle) - Serratia rhizosphaerae.
KEGG pathway srhz00020
Class: Metabolism > Carbohydrate metabolism

Modules complete in this genome:
  Citrate cycle, first carbon oxidation, oxaloacetate => 2-oxoglutarate (M00010)
  Citrate cycle, second carbon oxidation, 2-oxoglutarate => oxaloacetate (M00011)
  Gluconeogenesis, oxaloacetate => fructose-6P (M00003)
  Citrate cycle (TCA cycle, Krebs cycle) (M00009)
  Pyruvate oxidation, pyruvate => acetyl-CoA (M00307)
